Alanine biosynthesis III

Organism: Phyllostachys edulis
Source: Plant Reactome R-PED-1119319; GO: alanine biosynthetic process (GO:0006523)

Inferred computationally, by protein orthology, from the curated rice pathway; names of forms and residue numbers follow that pathway's proteins.

Part of: Amino acid biosynthesis

Steps (the source gives no order):

Reaction 1: Conversion of L-Cys to L-Ala
Equation: a protein L-cysteine + L-Cys => L-Ala + a protein-S-sulfanylcysteine
Takes place in: mitochondrial matrix
Catalyst: PH01004034G0080, cysteine desulfurase activity (EC 2.8.1.7)
Where:
  L-Cys = L-cysteine zwitterion
  L-Ala = L-alanine zwitterion

Reaction 2: protein L-cysteine+ free L-cysteine->protein-S-sulfanylcysteine+L-alanine plastidic
Equation: a protein L-cysteine + L-Cys => a protein-S-sulfanylcysteine + L-Ala
Takes place in: plastid stroma
Catalyst: PH01001070G0010, cysteine desulfurase activity (EC 2.8.1.7)

Participating genes (2): PH01001070G0010, PH01004034G0080